Biotin biosynthesis in Epidermidibacterium keratini EPI-7

Genome GCF_009834025.1 (Actinomycetota); 7 of 8 orthologous groups present.

- UbiE, Ubiquinone/menaquinone biosynthesis C-methylase UbiE/MenG (COG2226): EK0264_RS01445 (WP_159542216.1, 274 aa), EK0264_RS05325 (WP_159543633.1, 240 aa), EK0264_RS05705 (WP_159543766.1, 271 aa), EK0264_RS06105 (WP_159543930.1, 221 aa), EK0264_RS08515 (WP_159544683.1, 239 aa), EK0264_RS09825 (WP_159545158.1, 208 aa), EK0264_RS12275 (WP_159546011.1, 261 aa), EK0264_RS16690 (WP_159546879.1, 316 aa), EK0264_RS18200 (WP_159547142.1, 250 aa), EK0264_RS18205 (WP_159547143.1, 227 aa)
- CypX, Cytochrome P450 (COG2124; EC 1.14.14.46): EK0264_RS05550 (WP_159543708.1, 411 aa), EK0264_RS06045 (WP_159543908.1, 398 aa), EK0264_RS08810 (WP_159544786.1, 443 aa), EK0264_RS09790 (WP_159545143.1, 432 aa), EK0264_RS12640 (WP_159546147.1, 442 aa), EK0264_RS12645 (WP_159546149.1, 413 aa), EK0264_RS12805 (WP_159546203.1, 405 aa), EK0264_RS12835 (WP_159546215.1, 1050 aa), EK0264_RS14250 (WP_159546465.1, 397 aa)
  a C2-C8-saturated long-chain fatty acyl-[ACP] + 2 reduced [flavodoxin] + 3 O2 = 6-carboxyhexanoyl-[ACP] + a fatty aldehyde + 2 oxidized [flavodoxin] + 3 H2O + 3 H(+)
- BioF, 7-keto-8-aminopelargonate synthetase (COG0156; EC 2.3.1.47): EK0264_RS13785 (WP_159546387.1, 371 aa)
  6-carboxyhexanoyl-[ACP] + L-alanine + H(+) = (8S)-8-amino-7-oxononanoate + holo-[ACP] + CO2
- BioA, Adenosylmethionine-8-amino-7-oxononanoate aminotransferase (COG0161; EC 2.6.1.62): EK0264_RS10300 (WP_159545325.1, 412 aa), EK0264_RS13790 (WP_159546388.1, 442 aa)
  (8S)-8-amino-7-oxononanoate + S-adenosyl-L-methionine = S-adenosyl-4-methylsulfanyl-2-oxobutanoate + (7R,8S)-7,8-diammoniononanoate
- BioD, Dethiobiotin synthetase (COG0132; EC 6.3.3.3): EK0264_RS13780 (WP_225983858.1, 229 aa)
  (7R,8S)-7,8-diammoniononanoate + CO2 + ATP = (4R,5S)-dethiobiotin + ADP + phosphate + 3 H(+)
- BioB, Biotin synthase (COG0502; EC 2.8.1.6): EK0264_RS13795 (WP_159546389.1, 354 aa)
  (4R,5S)-dethiobiotin + (sulfur carrier)-SH + 2 reduced [2Fe-2S]-[ferredoxin] + 2 S-adenosyl-L-methionine = (sulfur carrier)-H + biotin + 2 5'-deoxyadenosine + 2 L-methionine + 2 oxidized [2Fe-2S]-[ferredoxin]
- BirA2, Biotin-protein ligase (COG0340; EC 6.3.4.15): EK0264_RS15280 (WP_159546650.1, 257 aa)
  biotin + L-lysyl-[protein] + ATP = N(6)-biotinyl-L-lysyl-[protein] + AMP + diphosphate + H(+)
Not found in this genome: BioW (COG1424)
